Protein sumoylation in Leucosporidium creatinivorum

Class: Protein modification. Proteins placed by automatic annotation (unreviewed entries).

Other members. Genes: BCR35DRAFT_198705 (A0A1Y2DL61), BCR35DRAFT_263546 (A0A1Y2FW56), BCR35DRAFT_69745 (A0A1Y2G4W9)
